Tryptophan metabolism in Tuber melanosporum (strain Mel28)
Subsystem of Path2Models BMID000000141477, a genome-scale metabolic model of Tuber melanosporum (strain Mel28). It holds 29 reactions and 19 genes.
The model assigns no subsystems; reactions are grouped by the KEGG pathway of their KEGG reaction, so a group may be only a fragment of its pathway. Arrows are two-way because the pipeline did not curate directions.

1. (S)-3-Hydroxybutanoyl-CoA hydro-lyase (MNXR1863_i), EC 4.2.1.-, 4.2.1.116, 4.2.1.17, 4.2.1.55
   H2O + crotonoyl-CoA(4-) <=> (S)-3-hydroxybutanoyl-CoA(4-)  (intracellular)
   Genes: GSTUM_00004475001

2. (S)-3-Hydroxybutanoyl-CoA:NAD+ oxidoreductase (MNXR2899_i), EC 1.1.1.157, 1.1.1.211, 1.1.1.35
   H(+) + NADH(2-) + acetoacetyl-CoA(4-) <=> (S)-3-hydroxybutanoyl-CoA(4-) + NAD(+)  (intracellular)
   Genes: GSTUM_00008499001

3. 2-oxoadipate dehydrogenase complex (MNXR103_i), EC 1.2.1.52, 1.2.4.2, 1.8.1.4, 2.3.1.61
   CoA + 2-oxoadipate(2-) + NAD(+) <=> NADH(2-) + CO(2) + glutaryl-CoA(5-)  (intracellular)
   Genes: GSTUM_00000661001

4. Glutaryl-CoA:(acceptor) 2,3-oxidoreductase (decarboxylating) (MNXR58248_i), EC 1.3.8.6, 1.3.99.7
   CO(2) + crotonoyl-CoA(4-) + a reduced electron-transfer flavoprotein <=> Electron-transferring flavoprotein + glutaryl-CoA(5-)  (intracellular)
   Genes: GSTUM_00000247001

5. 5-Hydroxykynurenamine decarboxy-lyase (MNXR279_i), EC 4.1.1.28
   H(+) + 5-hydroxy-L-kynurenine <=> CO(2) + 5-hydroxykynurenamine  (intracellular)
   Genes: GSTUM_00010987001

6. 5-Hydroxy-L-tryptophan decarboxy-lyase (MNXR272_i), EC 4.1.1.28
   H(+) + 5-hydroxy-L-tryptophan zwitterion <=> CO(2) + serotonin  (intracellular)
   Genes: GSTUM_00010987001

7. L-Tryptophan decarboxy-lyase (MNXR3344_i), EC 4.1.1.28
   H(+) + L-tryptophan zwitterion <=> CO(2) + tryptaminium  (intracellular)
   Genes: GSTUM_00010987001

8. 5-hydroxytryptamine:oxygen 2,3-dioxygenase (indole-decyclizing) (MNXR32429_i), EC 1.13.11.42, 1.13.11.52
   Formyl-5-hydroxykynurenamine <=> serotonin + dioxygen  (intracellular)
   Genes: GSTUM_00005398001 or GSTUM_00007145001

9. R02670 (MNXR46091_i), EC 1.11.1.21, 1.11.1.6
   2 H(+) + 2 hydrogen peroxide + 2 superoxide + Cinnavalininate <=> 2 3-hydroxyanthranilate + 4 dioxygen  (intracellular)
   Genes: GSTUM_00005092001 or GSTUM_00010313001

10. 3-Hydroxyanthranilate:oxygen 3,4-oxidoreductase (decyclizing) (MNXR153_i), EC 1.13.11.6
   H(+) + cis,cis-2-amino-3-(3-oxoprop-1-enyl)but-2-enedioate <=> 3-hydroxyanthranilate + dioxygen  (intracellular)
   Genes: GSTUM_00008703001

11. 3-Hydroxy-L-kynurenine hydrolase (MNXR2978_i), EC 3.7.1.3
   H2O + 3-hydroxy-L-kynurenine zwitterion <=> H(+) + L-alanine zwitterion + 3-hydroxyanthranilate  (intracellular)
   Genes: GSTUM_00004424001

12. Formylkynurenine hydrolase (MNXR3226_i), EC 3.7.1.3
   H(+) + N-formylanthranilate + L-alanine zwitterion <=> N-formyl-L-kynurenine zwitterion + H2O  (intracellular)
   Genes: GSTUM_00004424001

13. L-tryptophan:oxygen 2,3-oxidoreductase (decyclizing) (MNXR5138_i), EC 1.13.11.11, 1.13.11.52
   dioxygen + L-tryptophan zwitterion <=> N-formyl-L-kynurenine zwitterion  (intracellular)
   Genes: GSTUM_00005398001 or GSTUM_00007145001

14. L-Kynurenine hydrolase (MNXR3184_i), EC 3.7.1.3
   H2O + L-kynurenine zwitterion <=> H(+) + anthranilate + L-alanine zwitterion  (intracellular)
   Genes: GSTUM_00004424001

15. RXN-10139.c (MNXR20867_i), EC 2.6.1.-, 2.6.1.99
   pyruvate + L-tryptophan zwitterion <=> 3-(indol-3-yl)pyruvate + L-alanine zwitterion  (intracellular)
   Genes: GSTUM_00008805001

16. L-Tryptophan:2-oxoglutarate aminotransferase (MNXR32513_i), EC 2.6.1.27
   2-oxoglutarate + L-tryptophan zwitterion <=> 3-(indol-3-yl)pyruvate + L-glutamate  (intracellular)
   Genes: GSTUM_00008805001

17. 5-Hydroxy-L-tryptophan:2-oxoglutarate aminotransferase (MNXR40902_i), EC 2.6.1.27
   2-oxoglutarate + 5-hydroxy-L-tryptophan zwitterion <=> L-glutamate + 5-Hydroxyindolepyruvate  (intracellular)
   Genes: GSTUM_00008805001

18. 3-Hydroxy-L-kynurenine:2-oxoglutarate aminotransferase (MNXR30479_i), EC 2.6.1.7
   2-oxoglutarate + 3-hydroxy-L-kynurenine zwitterion <=> 4-(2-amino-3-hydroxyphenyl)-2,4-dioxobutanoate + L-glutamate  (intracellular)
   Genes: GSTUM_00008190001

19. L-Kynurenine:2-oxoglutarate aminotransferase (MNXR31773_i), EC 2.6.1.7
   2-oxoglutarate + L-kynurenine zwitterion <=> 4-(2-aminophenyl)-2,4-dioxobutanoate + L-glutamate  (intracellular)
   Genes: GSTUM_00008190001

20. L-Tryptophan:oxygen oxidoreductase (deaminating) (MNXR6120_i), EC 1.4.3.2
   H2O + dioxygen + L-tryptophan zwitterion <=> NH4(+) + hydrogen peroxide + 3-(indol-3-yl)pyruvate  (intracellular)
   Genes: GSTUM_00008805001

21. Indole-3-acetamide amidohydrolase (MNXR55042_i), EC 3.5.1.4
   H2O + indole-3-acetamide <=> NH4(+) + indole-3-acetate  (intracellular)
   Genes: GSTUM_00008844001

22. Indole-3-acetaldehyde:NAD+ oxidoreductase (MNXR654_i), EC 1.2.1.3
   H2O + indole-3-acetaldehyde + NAD(+) <=> 2 H(+) + NADH(2-) + indole-3-acetate  (intracellular)
   Genes: GSTUM_00004330001

23. 3-Indoleacetonitrile aminohydrolase (MNXR3912_i), EC 3.5.5.1
   H(+) + indole-3-acetonitrile + 2 H2O <=> H(+) + NH4(+) + indole-3-acetate  (intracellular)
   Genes: GSTUM_00003299001

24. 5-Hydroxyindoleacetaldehyde:NAD+ oxidoreductase (MNXR275_i), EC 1.2.1.3
   2 H(+) + NADH(2-) + (5-hydroxyindol-3-yl)acetate <=> (5-hydroxyindol-3-yl)acetaldehyde + H2O + NAD(+)  (intracellular)
   Genes: GSTUM_00004330001

25. 5-hydroxyindoleacetaldehyde:oxygen oxidoreductase (MNXR274_i), EC 1.2.3.1
   H(+) + (5-hydroxyindol-3-yl)acetate + hydrogen peroxide <=> (5-hydroxyindol-3-yl)acetaldehyde + H2O + dioxygen  (intracellular)
   Genes: GSTUM_00004330001

26. melatonin:oxygen 2,3-dioxygenase (indole-decyclizing) (MNXR3477_i), EC 1.13.11.42, 1.13.11.52
   melatonin + dioxygen <=> N1-acetyl-N2-formyl-5-methoxykynuramine  (intracellular)
   Genes: GSTUM_00005398001 or GSTUM_00007145001

27. 5-hydroxy-L-tryptophan:oxygen 2,3-dioxygenase (indole-decyclizing) (MNXR277_i), EC 1.13.11.42, 1.13.11.52
   dioxygen + 5-hydroxy-L-tryptophan zwitterion <=> 5-hydroxy-N-formylkynurenine  (intracellular)
   Genes: GSTUM_00005398001 or GSTUM_00007145001

28. L-Kynurenine,NADPH:oxygen oxidoreductase (3-hydroxylating) (MNXR3185_i), EC 1.14.13.9
   H2O + NADP(+) + 3-hydroxy-L-kynurenine zwitterion <=> H(+) + L-kynurenine zwitterion + dioxygen + NADPH  (intracellular)
   Genes: GSTUM_00011259001

29. Acetyl-CoA:acetyl-CoA C-acetyltransferase (MNXR341_i), EC 2.3.1.16, 2.3.1.9
   CoA + acetoacetyl-CoA(4-) <=> 2 acetyl-CoA(4-)  (intracellular)
   Genes: GSTUM_00003447001 or GSTUM_00006667001

Genes: GSTUM_00004475001, GSTUM_00003447001, GSTUM_00006667001, GSTUM_00000247001, GSTUM_00005092001, GSTUM_00010313001, GSTUM_00005398001, GSTUM_00007145001, GSTUM_00008805001, GSTUM_00010987001, GSTUM_00000661001, GSTUM_00008703001, GSTUM_00004424001, GSTUM_00011259001, GSTUM_00008190001, GSTUM_00004330001, GSTUM_00008844001, GSTUM_00003299001, GSTUM_00008499001